Organism: Xanthomonas albilineans GPE PC73. Proteins placed by automatic annotation (unreviewed entries).

Other members. Genes: lspA (XALc_0923, D2UCN1)

Pathway: lipoprotein biosynthesis (signal peptide cleavage) (protein modification) in Xanthomonas albilineans GPE PC73.
